Organism: Stachybotrys chlorohalonatus IBT 40285. Proteins placed by automatic annotation (unreviewed entries).

Member: sphingolipid 4-desaturase (EC 1.14.19.17). Genes: S40285_04454 (A0A084QIR4)
  an N-acylsphinganine + 2 Fe(II)-[cytochrome b5] + O2 + 2 H(+) = an N-acylsphing-4-enine + 2 Fe(III)-[cytochrome b5] + 2 H2O [RHEA:46544]
Other members. Genes: S40285_02738 (A0A084QAK1), S40285_05865 (A0A084QBK2), S40285_08628 (A0A084QW12)

Pathway: sphingolipid metabolism (lipid metabolism) in Stachybotrys chlorohalonatus IBT 40285.
